A KEGG organism pathway
Organism: Sinorhizobium mexicanum (Prokaryotes > Bacteria > Alphaproteobacteria > Sinorhizobium)
Projected from a reference pathway through KEGG orthologs, so not all of it need apply to this organism.

Genes:
secY (FKV68_07390): preprotein translocase subunit SecY [K03076]
secE (FKV68_07220): preprotein translocase subunit SecE [K03073]
secG (FKV68_07750): preprotein translocase subunit SecG [K03075]
secD (FKV68_03290): protein translocase subunit SecD [K12257]
FKV68_08250: protein translocase subunit SecDF [K12257]
yajC (FKV68_08245): preprotein translocase subunit YajC [K03210]
yidC (FKV68_02670): membrane protein insertase YidC [K03217]
secA (FKV68_16955): preprotein translocase subunit SecA [K03070; EC 7.4.2.8]
secB (FKV68_00030): protein-export chaperone SecB [K03071]
FKV68_19890: signal recognition particle protein [K03106; EC 3.6.5.4]
ffs (FKV68_01400): signal recognition particle sRNA small type [K01983]
ftsY (FKV68_19925): signal recognition particle-docking protein FtsY [K03110]
FKV68_08200: twin-arginine translocase TatA/TatE family subunit [K03116]
tatB (FKV68_08205): twin-arginine translocase subunit TatB [K03117]
tatC (FKV68_08210): twin-arginine translocase subunit TatC [K03118]
lepB (FKV68_05820): signal peptidase I [K03100; EC 3.4.21.89]
FKV68_02380: signal peptidase II [K03101; EC 3.4.23.36]

This pathway is Protein export - Sinorhizobium mexicanum.
KEGG pathway emx03060
Class: Genetic Information Processing > Folding, sorting and degradation

The protein export is the active transport of proteins from the cytoplasm to the exterior of the cell, or to the periplasmic compartment in Gram-negative bacteria. The sec dependent pathway is the general protein export system that transports newly synthesized proteins into or across the cell membrane. The translocation channel is formed from a conserved trimeric membrane protein complex, called the Sec61/SecY complex. The twin-arginine translocation (Tat) pathway is another protein transport system that transports folded proteins in bacteria, archaea, and chloroplasts. Many Tat systems comprise three functionally different membrane proteins, TatA, TatB, and TatC, but TatA and TatE seem to have overlapping functions, with TatA having by far the more important role.
